One carbon pool by folate - Candidatus Bandiella numerosa
KEGG pathway bnu00670
Organism: Candidatus Bandiella numerosa (Prokaryotes > Bacteria > Alphaproteobacteria > Bandiella)
The steps and any description are KEGG's general ones. This genome's genes are matched to them by orthology.
Class: Metabolism > Metabolism of cofactors and vitamins

## C1-unit interconversion, prokaryotes (module M00140, partly present)
1) Tetrahydrofolate <=> 5,10-Methylenetetrahydrofolate. 5,10-Methylenetetrahydrofolate + Glycine + H2O <=> Tetrahydrofolate + L-Serine (R00945, EC 2.1.2.1). Catalysed by glycine hydroxymethyltransferase: N3Z17_03085.
2) 5,10-Methylenetetrahydrofolate <=> 5,10-Methenyltetrahydrofolate. 5,10-Methylenetetrahydrofolate + NADP+ <=> 5,10-Methenyltetrahydrofolate + NADPH (R01220, EC 1.5.1.5). Catalysed by methylenetetrahydrofolate dehydrogenase (NADP+) / methenyltetrahydrofolate cyclohydrolase: N3Z17_01180.
3) 5,10-Methenyltetrahydrofolate <=> 10-Formyltetrahydrofolate. 5,10-Methenyltetrahydrofolate + H2O <=> 10-Formyltetrahydrofolate + H+ (R01655, EC 3.5.4.9). Catalysed by methylenetetrahydrofolate dehydrogenase (NADP+) / methenyltetrahydrofolate cyclohydrolase: N3Z17_01180.
4) 10-Formyltetrahydrofolate <=> Tetrahydrofolate. Reaction R00943. No gene is listed for this step.

## Further reactions
5,10-Methylenetetrahydrofolate <=> Tetrahydrofolate. 5,10-Methylenetetrahydrofolate + dUMP + NADPH + H+ <=> Tetrahydrofolate + dTMP + NADP+ (R06613, EC 2.1.1.148). Catalysed by thymidylate synthase (FAD): thyX (N3Z17_02620).
Folinic acid => 5,10-Methenyltetrahydrofolate. ATP + Folinic acid + H+ <=> ADP + Orthophosphate + 5,10-Methenyltetrahydrofolate (R02301, EC 6.3.3.2). Catalysed by 5-formyltetrahydrofolate cyclo-ligase: N3Z17_02520.
10-Formyltetrahydrofolate => Tetrahydrofolate. L-Methionyl-tRNA + 10-Formyltetrahydrofolate <=> Tetrahydrofolate + N-Formylmethionyl-tRNA (R03940, EC 2.1.2.9). Catalysed by methionyl-tRNA formyltransferase: fmt (N3Z17_06605).
